Pathway: Terpenoid backbone biosynthesis - Nocardia gipuzkoensis
KEGG pathway ngp00900
Organism: Nocardia gipuzkoensis (Prokaryotes > Bacteria > Actinomycetota > Nocardia)
Derived from the reference map by orthology, which does not show that the pathway is active here.
Only part of this genome's gene assignments is listed here.
Class: Metabolism > Metabolism of terpenoids and polyketides

Terpenoids, also known as isoprenoids, are a large class of natural products consisting of isoprene (C5) units. There are two biosynthetic pathways, the mevalonate pathway and the non-mevalonate pathway or the MEP/DOXP pathway, for the terpenoid building blocks: isopentenyl diphosphate (IPP) and dimethylallyl diphosphate (DMAPP). The action of prenyltransferases then generates higher-order building blocks: geranyl diphosphate (GPP), farsenyl diphosphate (FPP), and geranylgeranyl diphosphate (GGPP), which are the precursors of monoterpenoids (C10), sesquiterpenoids (C15), and diterpenoids (C20), respectively. Condensation of these building blocks gives rise to the precursors of sterols (C30) and carotenoids (C40). The MEP/DOXP pathway is absent in higher animals and fungi, but in green plants the MEP/DOXP and mevalonate pathways co-exist in separate cellular compartments. The MEP/DOXP pathway, operating in the plastids, is responsible for the formation of essential oil monoterpenes and linalyl acetate, some sesquiterpenes, diterpenes, and carotenoids and phytol. The mevalonate pathway, operating in the cytosol, gives rise to triterpenes, sterols, and most sesquiterpenes.

C5 isoprenoid biosynthesis, non-mevalonate pathway (module M00096, complete in this genome):
(1) D-Glyceraldehyde 3-phosphate + Pyruvate <=> 1-Deoxy-D-xylulose 5-phosphate. Pyruvate + D-Glyceraldehyde 3-phosphate <=> 1-Deoxy-D-xylulose 5-phosphate + CO2 (R05636, EC 2.2.1.7). Catalysed by 1-deoxy-D-xylulose-5-phosphate synthase: dxs (LTT66_24815).
(2) 1-Deoxy-D-xylulose 5-phosphate => 2-C-Methyl-D-erythritol 4-phosphate. 2-C-Methyl-D-erythritol 4-phosphate + NADP+ <=> 1-Deoxy-D-xylulose 5-phosphate + NADPH + H+ (R05688, EC 1.1.1.267). Catalysed by 1-deoxy-D-xylulose-5-phosphate reductoisomerase: dxr (LTT66_23440).
(3) 2-C-Methyl-D-erythritol 4-phosphate => 4-(Cytidine 5'-diphospho)-2-C-methyl-D-erythritol. 2-C-Methyl-D-erythritol 4-phosphate + CTP <=> 4-(Cytidine 5'-diphospho)-2-C-methyl-D-erythritol + Diphosphate (R05633, EC 2.7.7.60). Catalysed by 2-C-methyl-D-erythritol 4-phosphate cytidylyltransferase: ispD (LTT66_15220).
(4) 4-(Cytidine 5'-diphospho)-2-C-methyl-D-erythritol => 2-Phospho-4-(cytidine 5'-diphospho)-2-C-methyl-D-erythritol. 4-(Cytidine 5'-diphospho)-2-C-methyl-D-erythritol + ATP <=> 2-Phospho-4-(cytidine 5'-diphospho)-2-C-methyl-D-erythritol + ADP (R05634, EC 2.7.1.148). Catalysed by 4-diphosphocytidyl-2-C-methyl-D-erythritol kinase: LTT66_17625.
(5) 2-Phospho-4-(cytidine 5'-diphospho)-2-C-methyl-D-erythritol => 2-C-Methyl-D-erythritol 2,4-cyclodiphosphate. 2-Phospho-4-(cytidine 5'-diphospho)-2-C-methyl-D-erythritol <=> 2-C-Methyl-D-erythritol 2,4-cyclodiphosphate + CMP (R05637, EC 4.6.1.12). Catalysed by 2-C-methyl-D-erythritol 2,4-cyclodiphosphate synthase: ispF (LTT66_15225).
(6) 2-C-Methyl-D-erythritol 2,4-cyclodiphosphate => 1-Hydroxy-2-methyl-2-butenyl 4-diphosphate. 2-C-Methyl-D-erythritol 2,4-cyclodiphosphate + 2 Reduced ferredoxin <=> 1-Hydroxy-2-methyl-2-butenyl 4-diphosphate + H2O + 2 Oxidized ferredoxin (R08689, EC 1.17.7.1). Catalysed by (E)-4-hydroxy-3-methylbut-2-enyl-diphosphate synthase: ispG (LTT66_23450). Alternatively: 1-Hydroxy-2-methyl-2-butenyl 4-diphosphate + H2O + Oxidized flavodoxin <=> 2-C-Methyl-D-erythritol 2,4-cyclodiphosphate + Reduced flavodoxin (R10859, EC 1.17.7.3). Catalysed by (E)-4-hydroxy-3-methylbut-2-enyl-diphosphate synthase: ispG.
(7) 1-Hydroxy-2-methyl-2-butenyl 4-diphosphate => Isopentenyl diphosphate. 1-Hydroxy-2-methyl-2-butenyl 4-diphosphate + 2 Reduced ferredoxin + 2 H+ <=> Isopentenyl diphosphate + 2 Oxidized ferredoxin + H2O (R05884, EC 1.17.7.4). Catalysed by 4-hydroxy-3-methylbut-2-en-1-yl diphosphate reductase: LTT66_18730.
(8) Isopentenyl diphosphate <=> Dimethylallyl diphosphate (R01123, EC 5.3.3.2). Catalysed by isopentenyl-diphosphate Delta-isomerase: idi (LTT66_01320).

C10-C20 isoprenoid biosynthesis, bacteria (module M00364, complete in this genome):
(1) Dimethylallyl diphosphate + Isopentenyl diphosphate => Geranyl diphosphate. Dimethylallyl diphosphate + Isopentenyl diphosphate <=> Diphosphate + Geranyl diphosphate (R01658, EC 2.5.1.1). Catalysed by geranylgeranyl diphosphate synthase, type I: LTT66_02550, LTT66_28905.
(2) Geranyl diphosphate + Isopentenyl diphosphate => trans,trans-Farnesyl diphosphate. Geranyl diphosphate + Isopentenyl diphosphate <=> Diphosphate + trans,trans-Farnesyl diphosphate (R02003, EC 2.5.1.10). Catalysed by geranylgeranyl diphosphate synthase, type I: LTT66_02550, LTT66_28905.
(3) trans,trans-Farnesyl diphosphate + Isopentenyl diphosphate => Geranylgeranyl diphosphate. trans,trans-Farnesyl diphosphate + Isopentenyl diphosphate <=> Diphosphate + Geranylgeranyl diphosphate (R02061, EC 2.5.1.29). Catalysed by geranylgeranyl diphosphate synthase, type I: LTT66_02550, LTT66_28905.

Further reactions:
* Acetyl-CoA <=> Acetoacetyl-CoA. 2 Acetyl-CoA <=> CoA + Acetoacetyl-CoA (R00238, EC 2.3.1.16, 2.3.1.9). Catalysed by acetyl-CoA C-acetyltransferase: LTT66_05990, LTT66_10535, LTT66_10590, LTT66_14125, LTT66_15540, LTT66_15680, LTT66_15700, LTT66_18495, LTT66_27850, LTT66_34350, LTT66_35190.
* Geranyl diphosphate + Isopentenyl diphosphate => 2-cis,6-trans-Farnesyl diphosphate. Geranyl diphosphate + Isopentenyl diphosphate <=> 2-cis,6-trans-Farnesyl diphosphate + Diphosphate (R08528, EC 2.5.1.68). Catalysed by short-chain Z-isoprenyl diphosphate synthase: LTT66_18590.
* 1-Hydroxy-2-methyl-2-butenyl 4-diphosphate => Dimethylallyl diphosphate. Dimethylallyl diphosphate + 2 Oxidized ferredoxin + H2O <=> 1-Hydroxy-2-methyl-2-butenyl 4-diphosphate + 2 Reduced ferredoxin + 2 H+ (R08210, EC 1.17.7.4). Catalysed by 4-hydroxy-3-methylbut-2-en-1-yl diphosphate reductase: LTT66_18730.
* trans,trans-Farnesyl diphosphate => di-trans,poly-cis-Undecaprenyl diphosphate. trans,trans-Farnesyl diphosphate + 8 Isopentenyl diphosphate <=> di-trans,poly-cis-Undecaprenyl diphosphate + 8 Diphosphate (R06447, EC 2.5.1.31). Catalysed by undecaprenyl diphosphate synthase: LTT66_03880.

Modules complete in this genome:
* C10-C20 isoprenoid biosynthesis, bacteria (M00364)
* C10-C20 isoprenoid biosynthesis, archaea (M00365)
* C5 isoprenoid biosynthesis, non-mevalonate pathway (M00096)
